EMBL GEMs Agarivorans gilvus WH0801: Glycine, serine, alanine, and threonine metabolism
Organism: Agarivorans gilvus WH0801
3 reactions and 3 genes.
The model file names no subsystems; reactions are grouped by the subsystem or pathway that their identifiers have in BiGG, VMH, KEGG or MetaCyc, so a group may be only a fragment of its pathway.

1. Glycine C acetyltransferase  irreversible, EC 2.3.1.37
   L-2-Amino-3-oxobutanoate + Coenzyme A -> Acetyl-CoA + Glycine  (cytosol)
   Genes: WP_055733608.1

2. L-allo-Threonine Aldolase, EC 4.1.2.5
   L-Allo-threonine -> Acetaldehyde + Glycine  (cytosol)
   Genes: WP_055732320.1 or WP_055732419.1

3. Threonine aldolase, EC 4.1.2.5
   L-Threonine -> Acetaldehyde + Glycine  (cytosol)
   Genes: WP_055732320.1 or WP_055732419.1